Organism: Hyphomicrobium sulfonivorans. Proteins placed by automatic annotation (unreviewed entries).

Sub-pathway: dUMP from dCTP (dUTP route)
Step 2 of 2: dUTP diphosphatase (EC 3.6.1.23). Genes: dut (APY04_2088, A0A109BE48)
  dUTP + H2O = dUMP + diphosphate + H(+) [RHEA:10248]

Pathway: dUMP biosynthesis (pyrimidine metabolism) in Hyphomicrobium sulfonivorans.
